XMP biosynthesis via salvage pathway in Coprobacter secundus subsp. similis

Class: Purine metabolism. Proteins placed by automatic annotation (unreviewed entries).

Sub-pathway: XMP from xanthine
Step 1 of 1: xanthine phosphoribosyltransferase (EC 2.4.2.22). Genes: xpt (Cop2CBH44_06510, A0A7G1HVT9)
  XMP + diphosphate = xanthine + 5-phospho-alpha-D-ribose 1-diphosphate [RHEA:10800]
